Isoleucine Biosynthesis (SMP0400059, PW411146)

Organism: [Bacteroides] pectinophilus ATCC 43243
Category: Metabolite Pathway / Metabolic
Propagated by homology from SMP0000838

Summary:
Isoleucine biosynthesis begins with L-threonine from the threonine biosynthesis pathway. L-threonine interacts with threonine dehydratase biosynthetic releasing water, a hydrogen ion and (2Z)-2-aminobut-2-enoate. The latter is isomerized into a 2-iminobutanoate which interacts with water and a hydrogen ion spontaneously, resulting in the release of ammonium and 2-ketobutyric acid. 2-ketobutyric acid reacts with pyruvic acid and hydrogen ions through an acetohydroxybutanoate synthase / acetolactate synthase 2 resulting in carbon dioxide and (S)-2-Aceto-2-hydroxybutanoic acid. (S)-2-Aceto-2-hydroxybutanoic acid is reduced by an NADPH driven acetohydroxy acid isomeroreductase releasing NADP and acetohydroxy acid isomeroreductase. The latter compound is dehydrated by a dihydroxy acid dehydratase resulting in 3-methyl-2-oxovaleric acid. This compound reacts in a reversible reaction with L-glutamic acid through a Branched-chain-amino-acid aminotransferase resulting in oxoglutaric acid and L-isoleucine. L-isoleucine can also be transported into the cytoplasm through two different methods: a branched chain amino acid ABC transporter or a branched chain amino acid transporter BrnQy.

Reactions among these elements:
1.  (2Z)-2-aminobut-2-enoate => 2-iminobutanoate
2. 2-iminobutanoate + Water + Hydrogen Ion => Ammonium + 2-Ketobutyric acid
3. 3-Methyl-2-oxovaleric acid <=> 2-Keto-3-methyl-valerate

Compounds and other labels in the diagram:
 (2Z)-2-aminobut-2-enoate; (R) 2,3-Dihydroxy-3-methylvalerate; (S)-2-Aceto-2-hydroxybutanoic acid; 2-iminobutanoate; 2-Keto-3-methyl-valerate; 2-Ketobutyric acid; 3-Methyl-2-oxovaleric acid; ABC Transporter; Ammonium; L-Glutamic acid; L-Isoleucine; L-Threonine; NADP; NADPH; Oxoglutaric acid; Protein; Pyruvic acid